One subsystem of EMBL GEMs Salinibacter ruber DSM 13855 DSM 13855 M31, a genome-scale metabolic model of Salinibacter ruber DSM 13855 DSM 13855 M31: 4 reactions and 3 genes.
The model file names no subsystems; reactions are grouped by the subsystem or pathway that their identifiers have in BiGG, VMH, KEGG or MetaCyc, so a group may be only a fragment of its pathway.

- Acetate + ATP <-> Acetyl phosphate + ADP in the cytosol. Acetate kinase (EC 2.7.2.15), no gene assigned.
- Acetate + ATP + CoA -> Acetyl-CoA + AMP + Diphosphate in the cytosol. Acetyl-CoA synthetase (EC 6.2.1.1), encoded by YP_445803.1 or YP_445933.1.
- Reduced glutathione + D-Lactaldehyde + NAD+ <-> H+ + (R)-S-Lactoylglutathione + NADH in the cytosol. D-Lactaldehyde NAD+ oxidoreductase (glutathione-formylating), no gene assigned.
- H+ + Oxaloacetate -> CO2 + Pyruvate in the cytosol. Oxaloacetate decarboxylase (EC 4.1.1.3), encoded by YP_444963.1.

Subsystem: Pyruvate metabolism